Corynebacterium-Pseudopelargi (paromita98/RECONSTRUCTION-OF-GENOME-SCALE-METABOLIC-MODEL): oleate biosynthesis II (animals and fungi)
Organism: Corynebacterium pseudopelargi
15 reactions and 1 gene.

reaction | equation | compartment | EC | gene rule | PMID
rxn00943_c0: Palmitoyl-CoA hydrolase | H2O + Palmitoyl-CoA -> H+ + CoA + Palmitate | cytosol | 3.1.2.2 | - | -
rxn06134_c0: MGDG specific palmitate delta-7 desaturase  [SP:A8J015_CHLRE] | 2 H+ + O2 + strcoa + 2 Ferrocytochrome b5 -> 2 H2O + Oleoyl-CoA + 2 Ferricytochrome b5 | cytosol | 1.14.19.1 | NZ_CP033898_1_1801891_1800695 | -
rxn11711_c0: Oleoyl-CoA hydrolase | H2O + Oleoyl-CoA -> H+ + CoA + Oleate | cytosol | 3.1.2.2 | - | -
rxn08439_c0: decanoyl-CoA hydrolase | H2O + Decanoyl-CoA -> H+ + CoA + Decanoate | cytosol | 3.1.2.2 | - | -
rxn08440_c0: lauroyl-CoA hydrolase | H2O + Lauroyl-CoA -> H+ + CoA + ddca | cytosol | 3.1.2.2 | - | -
rxn08441_c0: myristoyl-CoA hydrolase | H2O + Myristoyl-CoA -> H+ + CoA + Myristic acid | cytosol | 3.1.2.2 | - | -
rxn08444_c0: Stearoyl-CoA hydrolase | H2O + strcoa -> H+ + CoA + ocdca | cytosol | 3.1.2.2 | - | -
rxn11710_c0: Icosanoyl-CoA hydrolase | H2O + Icosanoyl-CoA -> 2 H+ + CoA + Arachidic acid | cytosol | 3.1.2.2 | - | -
rxn11712_c0: Linoleoyl-CoA hydrolase | H2O + Linoleoyl-CoA -> 2 H+ + CoA + Linoleate | cytosol | 3.1.2.2 | - | -
rxn11713_c0: rxn11713 | H2O + alpha-Linolenoyl-CoA -> 2 H+ + CoA + Linolenate | cytosol | 3.1.2.2 | - | -
rxn11714_c0: rxn11714 | H2O + (5Z,8Z,11Z,14Z,17Z)-Icosapentaenoyl-CoA -> 2 H+ + CoA + Eicosapentaenoic acid | cytosol | 3.1.2.2 | - | -
rxn11715_c0: rxn11715 | H2O + (4Z,7Z,10Z,13Z,16Z,19Z)-Docosahexaenoyl-CoA -> 2 H+ + CoA + Docosahexaenoic acid | cytosol | 3.1.2.2 | - | -
rxn11716_c0: rxn11716 | H2O + gamma-Linolenoyl-CoA -> 2 H+ + CoA + Gamolenic acid | cytosol | 3.1.2.2 | - | -
rxn11717_c0: rxn11717 | H2O + 8,11,14-Icosatrienoyl-CoA -> 2 H+ + CoA + 8,11,14-Icosatrienoate | cytosol | 3.1.2.2 | - | -
rxn11718_c0: rxn11718 | H2O + Arachidonyl-CoA -> 2 H+ + CoA + Arachidonate | cytosol | 3.1.2.2 | - | -